Fatty acid degradation - Limosilactobacillus frumenti
KEGG pathway lfn00071
Organism: Limosilactobacillus frumenti (Prokaryotes > Bacteria > Bacilli > Limosilactobacillus)
Derived from the reference map by orthology, which does not show that the pathway is active here.
Class: Metabolism > Lipid metabolism

## Reactions
  3-Oxohexanoyl-CoA <=> Butanoyl-CoA + Acetyl-CoA. Acetyl-CoA + Butanoyl-CoA <=> CoA + 3-Oxohexanoyl-CoA (R01177, EC 2.3.1.9). Catalysed by acetyl-CoA C-acetyltransferase: LF145_08515.
  Acetoacetyl-CoA <=> Acetyl-CoA. 2 Acetyl-CoA <=> CoA + Acetoacetyl-CoA (R00238, EC 2.3.1.9). Catalysed by acetyl-CoA C-acetyltransferase: LF145_08515.
  Primary alcohol <=> Aldehyde. Primary alcohol + NAD+ <=> Aldehyde + NADH + H+ (R00623, EC 1.1.1.1). Catalysed by acetaldehyde dehydrogenase / alcohol dehydrogenase: adhE (LF145_01730); alcohol dehydrogenase, propanol-preferring: adhP (LF145_04865), adhP (LF145_07130), LF145_07340.
